Drug metabolism in Cohnella laeviribosi DSM 21336
Subsystem of AGORA2 Cohnella laeviribosi DSM 21336, a genome-scale metabolic model of Cohnella laeviribosi DSM 21336, version 2.01. It holds 4 reactions and 2 genes.

- Chloramphenicol + H+ + NADPH <-> H2O + NADP+ + Nitrosochloramphenicol in the cytosol. Chloramphenicol Microbiota nitroreduction, encoded by 1121346.3.710.peg.
- Clonazepam + 3 H+ + 3 NADPH <-> 7-Aminoclonazepam + 2 H2O + 3 NADP+ in the cytosol. Clonazepam Microbiota nitroreduction, encoded by 1121346.3.710.peg.
- Gemcitabine + H2O + H+ -> 2,2-Difluorodeoxyuridine + Ammonium in the cytosol. Cytidine Deaminase (Gemcitabine), encoded by 1121346.3.2837.peg.
- 3 H+ + 3 NADPH + Nitrazepam, Benzalin, Neozepam <-> 7-Amino Nitrozepam + 2 H2O + 3 NADP+ in the cytosol. Nitrazepam Microbiota nitroreduction, encoded by 1121346.3.710.peg.

Genes: 1121346.3.710.peg, 1121346.3.2837.peg